EMBL GEMs Oceanobacillus rekensis PT 11: PHAs Metabolism
Organism: Oceanobacillus rekensis PT 11
6 reactions and 1 gene.
The model file names no subsystems; reactions are grouped by the subsystem or pathway that their identifiers have in BiGG, VMH, KEGG or MetaCyc, so a group may be only a fragment of its pathway.

- (R)-3-Hydroxydecanoyl-[acyl-carrier protein] + CoA ⇌ Acyl carrier protein + (R)-Hydroxydecanoyl-CoA in the cytosol. 3 Hydroxyacyl ACPCoA Transacylase, no gene assigned.
- (R)-3-Hydroxydodecanoyl-[acyl-carrier protein] + CoA ⇌ Acyl carrier protein + (R)-3-Hydroxydodecanoyl-CoA in the cytosol. 3 Hydroxyacyl ACPCoA Transacylase, no gene assigned.
- (R)-3-Hydroxyhexanoyl-[acyl-carrier protein] + CoA ⇌ Acyl carrier protein + (R)-Hydroxyhexanoyl-CoA in the cytosol. 3 Hydroxyacyl ACPCoA Transacylase, no gene assigned.
- 3-Oxohexanoyl-CoA + H+ + NADPH ⇌ NADP+ + (R)-Hydroxyhexanoyl-CoA in the cytosol. 3R  3 Hydroxyacyl CoANADP oxidoreductase (EC 1.1.1.36), encoded by WP_087972362.1.
- 3-Oxododecanoyl-CoA + H+ + NADPH ⇌ NADP+ + (R)-3-Hydroxydodecanoyl-CoA in the cytosol. R  Hydroxyacyl CoANADP oxidoreductase, encoded by WP_087972362.1.
- 3-Oxodecanoyl-CoA + H+ + NADPH ⇌ NADP+ + (R)-Hydroxydecanoyl-CoA in the cytosol. 3R  3 Hydroxyacyl CoANADP oxidoreductase (EC 1.1.1.36), encoded by WP_087972362.1.